Organism: Atlantibacter hermannii NBRC 105704. Proteins placed by automatic annotation (unreviewed entries).

Sub-pathway: 2-amino-4-hydroxy-6-hydroxymethyl-7,8-dihydropteridine diphosphate from 7,8-dihydroneopterin triphosphate
Step 3 of 4: dihydroneopterin aldolase (EC 4.1.2.25); 7,8-dihydroneopterin epimerase (EC 5.1.99.8). Genes: folB (EH105704_19_00110, H5V6T6)
  7,8-dihydroneopterin = 6-hydroxymethyl-7,8-dihydropterin + glycolaldehyde [RHEA:10540]
  7,8-dihydroneopterin = 7,8-dihydromonapterin [RHEA:45328]

Sub-pathway: 7,8-dihydrofolate from 2-amino-4-hydroxy-6-hydroxymethyl-7,8-dihydropteridine diphosphate and 4-aminobenzoate
Step 1 of 2: dihydropteroate synthase (EC 2.5.1.15). Genes: folP (EH105704_02_01930, H5UZK6)
  (7,8-dihydropterin-6-yl)methyl diphosphate + 4-aminobenzoate = 7,8-dihydropteroate + diphosphate [RHEA:19949]
Step 2 of 2: tetrahydrofolate synthase (EC 6.3.2.17); dihydrofolate synthase (EC 6.3.2.12). Genes: folC (EH105704_01_07590, H5UXW6)
  (6S)-5,6,7,8-tetrahydrofolyl-(gamma-L-Glu)(n) + L-glutamate + ATP = (6S)-5,6,7,8-tetrahydrofolyl-(gamma-L-Glu)(n+1) + ADP + phosphate + H(+) [RHEA:10580]
  7,8-dihydropteroate + L-glutamate + ATP = 7,8-dihydrofolate + ADP + phosphate + H(+) [RHEA:23584]
  10-formyltetrahydrofolyl-(gamma-L-Glu)(n) + L-glutamate + ATP = 10-formyltetrahydrofolyl-(gamma-L-Glu)(n+1) + ADP + phosphate + H(+) [RHEA:51904]
  (6R)-5,10-methylenetetrahydrofolyl-(gamma-L-Glu)(n) + L-glutamate + ATP = (6R)-5,10-methylenetetrahydrofolyl-(gamma-L-Glu)(n+1) + ADP + phosphate + H(+) [RHEA:51912]

Sub-pathway: 5,6,7,8-tetrahydrofolate from 7,8-dihydrofolate
Step 1 of 1: dihydrofolate reductase (EC 1.5.1.3). Genes: folA (EH105704_02_03010, H5UZW4)
  (6S)-5,6,7,8-tetrahydrofolate + NADP(+) = 7,8-dihydrofolate + NADPH + H(+) [RHEA:15009]

Not placed at a step:
Other members. Genes: folK (EH105704_09_00550, H5V4C2)

Pathway: tetrahydrofolate biosynthesis (cofactor biosynthesis) in Atlantibacter hermannii NBRC 105704.
